One subsystem of EMBL GEMs Slackia heliotrinireducens DSM 20476, a genome-scale metabolic model of Slackia heliotrinireducens DSM 20476: 10 reactions and 4 genes.
The model file names no subsystems; reactions are grouped by the subsystem or pathway that their identifiers have in BiGG, VMH, KEGG or MetaCyc, so a group may be only a fragment of its pathway.

reaction | equation | compartment | EC | gene rule | PMID
D-alanine-D-alanine dipeptidase | D-Alanyl-D-alanine + H2O -> 2 D-Alanine | cytosol | 3.4.13.22 | WP_012799690.1 | -
Murein L,D-endopeptidase (murein5px3p) (periplasm) | H2O + Two disacharide linked murein units, pentapeptide corsslinked tripeptide (A2pm->A2pm) (middle of chain) -> Two linked disacharide pentapeptide and tripeptide murein units (uncrosslinked, middle of chain) | periplasm | - | WP_012799410.1 | -
Murein lytic transglycosylase (murein4p3p) (periplasm) | Two linked disacharide tetrapeptide and tripeptide murein units (uncrosslinked, middle of chain) -> N-Acetyl-D-glucosamine(anhydrous)N-Acetylmuramyl-tripeptide + N-Acetyl-D-glucosamine(anhydrous)N-Acetylmuramyl-tetrapeptide | periplasm | - | - | -
GlcNAc-anhMurNAc tripeptide transport in via proton symport (periplasm) | N-Acetyl-D-glucosamine(anhydrous)N-Acetylmuramyl-tripeptide [periplasm] + H+ [periplasm] -> N-Acetyl-D-glucosamine(anhydrous)N-Acetylmuramyl-tripeptide [cytosol] + H+ [cytosol] | several | - | - | -
N-Acetyl-D-glucosamine(anhydrous)N-Acetylmuramyl-tripeptide beta -1,4-N-acetylglucosaminidase | N-Acetyl-D-glucosamine(anhydrous)N-Acetylmuramyl-tripeptide + H2O -> N-Acetyl-D-glucosamine + 1,6-anhydrous-N-Acetylmuramyl-tripeptide | cytosol | - | WP_012799359.1 | -
N-acetylglucosamine kinase | N-Acetyl-D-glucosamine + ATP -> N-Acetyl-D-glucosamine 6-phosphate + ADP + H+ | cytosol | 2.7.1.59 | - | -
Anhydrous-N-Acetylmuramyl-tripeptide amidase | 1,6-anhydrous-N-Acetylmuramyl-tripeptide + H2O -> L-alanine-D-glutamate-meso-2,6-diaminoheptanedioate + 1,6-anhydrous-N-Acetylmuramate | cytosol | - | WP_012799078.1 | -
UDP-N-acetylmuramate:L-alanyl-gamma-D-glutamyl-meso-diaminopimelate ligase | L-alanine-D-glutamate-meso-2,6-diaminoheptanedioate + ATP + UDP-N-acetylmuramate -> ADP + H+ + Phosphate + UDP-N-acetylmuramoyl-L-alanyl-D-gamma-glutamyl-meso-2,6-diaminopimelate | cytosol | - | - | -
1,6-anhydrous-N-Acetylmuramate kinase | 1,6-anhydrous-N-Acetylmuramate + ATP + H2O -> N-acetylmuramate 6-phosphate + ADP + H+ | cytosol | - | - | -
N-Acetyl-D-glucosamine(anhydrous)N-Acetylmuramyl-tetrapeptide amidase (periplasm) | N-Acetyl-D-glucosamine(anhydrous)N-Acetylmuramyl-tetrapeptide + H2O -> L-alanine-D-glutamate-meso-2,6-diaminoheptanedioate-D-alanine + N-Acetyl-D-glucosamine(anhydrous)N-Acetylmuramic acid | periplasm | - | WP_012799078.1 | -

Genes: WP_012799359.1, WP_012799078.1, WP_012799690.1, WP_012799410.1

Subsystem: Murein Recycling